MapMan bin: RNA processing > organelle machinery > RNA modification > C-to-U RNA editing > PPR-type RNA editing factor activities > RNA editing factor (MEF37)
Species: Malus domestica
Database: MapMan bin assignment (PLAZA 5.0)
Identifier: 16.11.3.3.4.21
Parent bin: RNA processing > organelle machinery > RNA modification > C-to-U RNA editing > PPR-type RNA editing factor activities

Genes assigned to this bin (5):
MD09G1151200 MD11G1309500 MD13G1079400 MD15G1440600 MD16G1136500
